One subsystem of Chlorella Ohadii GEM (fayazsoleymani/c_ohadii_GEM), a genome-scale metabolic model of Chlorella ohadii: 4 reactions and 4 genes.
The model file names no subsystems; reactions are grouped by the subsystem or pathway that their identifiers have in BiGG, VMH, KEGG or MetaCyc, so a group may be only a fragment of its pathway.

1. triacontanoate omega-hydroxylase, EC 1.14.14.177
   triacontanoate + oxygen + Red-NADPH-Hemoprotein-Reductases -> 30-hydroxytriacontanoate + H2O + Ox-NADPH-Hemoprotein-Reductases  (endoplasmicReticulum)
   Genes: KAI7841363.1

2. D-cysteine desulfhydrase, PLP-dependent, EC 4.4.1.15
   D-cysteine [mitochondrion] + H2O [mitochondrion] + 3.02447e-05 prot_KAI7838787.1 [0] -> pyruvate [mitochondrion] + ammonium [mitochondrion] + hydrogen sulfide [mitochondrion]
   Genes: KAI7843891.1

3. chlorophyllide-a:oxygen 7-oxidoreductase_thylakoidPlastid
   H+ [thylakoidPlastid] + oxygen [thylakoidPlastid] + NADPH [thylakoidPlastid] + chlorophyllide a [thylakoidPlastid] -> pmet_RXN-7676 [0]
   Genes: KAI7841778.1 or KAI7843030.1

4. tRXN_HISTIDINOL_ch_mi
   histidinol [chloroplast] -> histidinol [mitochondrion]

Subsystem: Entner-Doudoroff pathway II (non-phosphorylative)